Organism: Algoriphagus formosus. Proteins placed by automatic annotation (unreviewed entries).

Other members. Genes: E1898_11315 (A0A4R5UY09)

Pathway: UMP biosynthesis via salvage pathway (pyrimidine metabolism) in Algoriphagus formosus.
